Carbon fixation in photosynthetic organisms - Enterobacter chuandaensis
KEGG pathway echu00710
Organism: Enterobacter chuandaensis (Prokaryotes > Bacteria > Enterobacteria > Enterobacter)
Genes are placed on KEGG's reference pathway by orthology. The organism may not use every step.
Only part of this genome's gene assignments is listed here.
Class: Metabolism > Energy metabolism

## CAM (Crassulacean acid metabolism), dark (module M00168, complete in this genome)
Step 1: Phosphoenolpyruvate + CO2 => Oxaloacetate. Orthophosphate + Oxaloacetate <=> H2O + Phosphoenolpyruvate + CO2 (R00345, EC 4.1.1.31). Catalysed by phosphoenolpyruvate carboxylase: ppc (RQP59_23065).
Step 2: Oxaloacetate => (S)-Malate. (S)-Malate + NAD+ <=> Oxaloacetate + NADH + H+ (R00342, EC 1.1.1.37). Catalysed by malate dehydrogenase: mdh (RQP59_21090).

## Reductive pentose phosphate cycle (Calvin cycle) (module M00165, partly present)
Step 1: CO2 + D-Ribulose 1,5-bisphosphate => 3-Phospho-D-glycerate. Reaction R00024.
Step 2: 3-Phospho-D-glycerate => 3-Phospho-D-glyceroyl phosphate. ATP + 3-Phospho-D-glycerate <=> ADP + 3-Phospho-D-glyceroyl phosphate (R01512, EC 2.7.2.3). Catalysed by phosphoglycerate kinase: pgk (RQP59_19435).
Step 3: 3-Phospho-D-glyceroyl phosphate => D-Glyceraldehyde 3-phosphate. D-Glyceraldehyde 3-phosphate + Orthophosphate + NAD+ <=> 3-Phospho-D-glyceroyl phosphate + NADH + H+ (R01061, EC 1.2.1.12). Catalysed by glyceraldehyde 3-phosphate dehydrogenase (phosphorylating): gapA (RQP59_09200), gap (RQP59_11155), gap (RQP59_13270).
Step 4: D-Glyceraldehyde 3-phosphate <=> Glycerone phosphate (R01015, EC 5.3.1.1). Catalysed by triosephosphate isomerase (TIM): tpiA (RQP59_23215).
Step 5: D-Glyceraldehyde 3-phosphate + Glycerone phosphate => D-Fructose 1,6-bisphosphate. D-Fructose 1,6-bisphosphate <=> Glycerone phosphate + D-Glyceraldehyde 3-phosphate (R01068, EC 4.1.2.13). Catalysed by fructose-bisphosphate aldolase, class II: fbaA (RQP59_19430); fructose-bisphosphate aldolase, class I: fbaB (RQP59_15840).
Step 6: D-Fructose 1,6-bisphosphate => D-Fructose 6-phosphate. D-Fructose 1,6-bisphosphate + H2O <=> D-Fructose 6-phosphate + Orthophosphate (R00762, EC 3.1.3.11). Catalysed by fructose-1,6-bisphosphatase II: glpX (RQP59_23195); fructose-1,6-bisphosphatase I: fbp (RQP59_02720).
Step 7: D-Fructose 6-phosphate + D-Glyceraldehyde 3-phosphate => D-Erythrose 4-phosphate + D-Xylulose 5-phosphate. Reaction R01067.
Step 8: D-Erythrose 4-phosphate + Glycerone phosphate => Sedoheptulose 1,7-bisphosphate. Sedoheptulose 1,7-bisphosphate <=> Glycerone phosphate + D-Erythrose 4-phosphate (R01829, EC 4.1.2.13). Catalysed by fructose-bisphosphate aldolase, class II: fbaA; fructose-bisphosphate aldolase, class I: fbaB.
Step 9: From the product of step 7: D-Erythrose 4-phosphate + D-Fructose 6-phosphate => Sedoheptulose 7-phosphate + D-Glyceraldehyde 3-phosphate. Sedoheptulose 7-phosphate + D-Glyceraldehyde 3-phosphate <=> D-Erythrose 4-phosphate + D-Fructose 6-phosphate (R08575, EC 2.2.1.2). Catalysed by transaldolase: tal (RQP59_03800), tal (RQP59_17225).
Step 10: From the product of step 8: Sedoheptulose 1,7-bisphosphate => Sedoheptulose 7-phosphate. Reaction R01845.
Step 11: Sedoheptulose 7-phosphate + D-Glyceraldehyde 3-phosphate => D-Ribose 5-phosphate + D-Xylulose 5-phosphate. Reaction R01641.
Step 12: D-Ribose 5-phosphate <=> D-Ribulose 5-phosphate (R01056, EC 5.3.1.6). Catalysed by ribose 5-phosphate isomerase A: rpiA (RQP59_19405).
Step 13: From the product of step 11: D-Xylulose 5-phosphate => D-Ribulose 5-phosphate. D-Ribulose 5-phosphate <=> D-Xylulose 5-phosphate (R01529, EC 5.1.3.1). Catalysed by ribulose-phosphate 3-epimerase: rpe (RQP59_21835).
Step 14: D-Ribulose 5-phosphate => D-Ribulose 1,5-bisphosphate. Reaction R01523.

## Further reactions
Oxaloacetate => Phosphoenolpyruvate. ATP + Oxaloacetate <=> ADP + Phosphoenolpyruvate + CO2 (R00341, EC 4.1.1.49). Catalysed by phosphoenolpyruvate carboxykinase (ATP): pckA (RQP59_21915).
(S)-Malate <=> Pyruvate + CO2. (S)-Malate + NADP+ <=> Pyruvate + CO2 + NADPH + H+ (R00216, EC 1.1.1.40). Catalysed by malate dehydrogenase (oxaloacetate-decarboxylating)(NADP+): maeB (RQP59_17220).

## Modules complete in this genome
CAM (Crassulacean acid metabolism), dark (M00168)
